# Nutrient uptake > nitrogen assimilation > ammonium assimilation > glutamine synthetase activities > plastidial glutamine synthetase (GLN2)

Organism: Punica granatum
Source: MapMan bin assignment (PLAZA 5.0)

Genes assigned to this bin (1):
- PGR031G3907

Identifier: 25.1.4.1.2
Parent bin: Nutrient uptake > nitrogen assimilation > ammonium assimilation > glutamine synthetase activities
